Organism: Humulus lupulus
Source: PlantRegMap
Method: promoter scan with the factor's binding motif, no further support

Genes with the motif in their promoter (398):
HL.SW.v1.0.G000003, HL.SW.v1.0.G000204, HL.SW.v1.0.G000271, HL.SW.v1.0.G000279, HL.SW.v1.0.G000665, HL.SW.v1.0.G000871, HL.SW.v1.0.G001331, HL.SW.v1.0.G001409, HL.SW.v1.0.G001944, HL.SW.v1.0.G002025, HL.SW.v1.0.G002038, HL.SW.v1.0.G002057, HL.SW.v1.0.G002065, HL.SW.v1.0.G002201, HL.SW.v1.0.G002223, HL.SW.v1.0.G002256, HL.SW.v1.0.G002381, HL.SW.v1.0.G002533, HL.SW.v1.0.G002585, HL.SW.v1.0.G002632, HL.SW.v1.0.G002661, HL.SW.v1.0.G002680, HL.SW.v1.0.G002737, HL.SW.v1.0.G002911, HL.SW.v1.0.G002988,
HL.SW.v1.0.G003115, HL.SW.v1.0.G003215, HL.SW.v1.0.G003243, HL.SW.v1.0.G003282, HL.SW.v1.0.G003556, HL.SW.v1.0.G003557, HL.SW.v1.0.G003750, HL.SW.v1.0.G003778, HL.SW.v1.0.G003830, HL.SW.v1.0.G004181, HL.SW.v1.0.G004449, HL.SW.v1.0.G004498, HL.SW.v1.0.G004531, HL.SW.v1.0.G004538, HL.SW.v1.0.G004577, HL.SW.v1.0.G004683, HL.SW.v1.0.G004932, HL.SW.v1.0.G005096, HL.SW.v1.0.G005143, HL.SW.v1.0.G005147, HL.SW.v1.0.G005157, HL.SW.v1.0.G005338, HL.SW.v1.0.G005421, HL.SW.v1.0.G005580, HL.SW.v1.0.G005717,
HL.SW.v1.0.G005842, HL.SW.v1.0.G005851, HL.SW.v1.0.G006014, HL.SW.v1.0.G006047, HL.SW.v1.0.G006164, HL.SW.v1.0.G006407, HL.SW.v1.0.G006605, HL.SW.v1.0.G006642, HL.SW.v1.0.G006814, HL.SW.v1.0.G006816, HL.SW.v1.0.G006854, HL.SW.v1.0.G006895, HL.SW.v1.0.G006955, HL.SW.v1.0.G007217, HL.SW.v1.0.G007268, HL.SW.v1.0.G007384, HL.SW.v1.0.G007400, HL.SW.v1.0.G007420, HL.SW.v1.0.G007500, HL.SW.v1.0.G007643, HL.SW.v1.0.G007651, HL.SW.v1.0.G007691, HL.SW.v1.0.G007716, HL.SW.v1.0.G007751, HL.SW.v1.0.G007938,
HL.SW.v1.0.G008013, HL.SW.v1.0.G008123, HL.SW.v1.0.G008166, HL.SW.v1.0.G008218, HL.SW.v1.0.G008365, HL.SW.v1.0.G008418, HL.SW.v1.0.G008700, HL.SW.v1.0.G008885, HL.SW.v1.0.G008909, HL.SW.v1.0.G008943, HL.SW.v1.0.G008973, HL.SW.v1.0.G009048, HL.SW.v1.0.G009296, HL.SW.v1.0.G009311, HL.SW.v1.0.G009549, HL.SW.v1.0.G009675, HL.SW.v1.0.G009881, HL.SW.v1.0.G009998, HL.SW.v1.0.G010089, HL.SW.v1.0.G010420, HL.SW.v1.0.G010461, HL.SW.v1.0.G010690, HL.SW.v1.0.G010720, HL.SW.v1.0.G010969, HL.SW.v1.0.G011241,
HL.SW.v1.0.G011339, HL.SW.v1.0.G011447, HL.SW.v1.0.G011577, HL.SW.v1.0.G012010, HL.SW.v1.0.G012077, HL.SW.v1.0.G012104, HL.SW.v1.0.G012246, HL.SW.v1.0.G012339, HL.SW.v1.0.G012492, HL.SW.v1.0.G012493, HL.SW.v1.0.G012503, HL.SW.v1.0.G012632, HL.SW.v1.0.G012910, HL.SW.v1.0.G013010, HL.SW.v1.0.G013108, HL.SW.v1.0.G013116, HL.SW.v1.0.G013212, HL.SW.v1.0.G013373, HL.SW.v1.0.G013761, HL.SW.v1.0.G013823, HL.SW.v1.0.G013997, HL.SW.v1.0.G014059, HL.SW.v1.0.G014132, HL.SW.v1.0.G014166, HL.SW.v1.0.G014289,
HL.SW.v1.0.G014407, HL.SW.v1.0.G014463, HL.SW.v1.0.G014739, HL.SW.v1.0.G014871, HL.SW.v1.0.G014875, HL.SW.v1.0.G014883, HL.SW.v1.0.G015009, HL.SW.v1.0.G015040, HL.SW.v1.0.G015155, HL.SW.v1.0.G015211, HL.SW.v1.0.G015625, HL.SW.v1.0.G015734, HL.SW.v1.0.G015862, HL.SW.v1.0.G015907, HL.SW.v1.0.G016254, HL.SW.v1.0.G016432, HL.SW.v1.0.G016553, HL.SW.v1.0.G016555, HL.SW.v1.0.G016570, HL.SW.v1.0.G016616, HL.SW.v1.0.G016667, HL.SW.v1.0.G016730, HL.SW.v1.0.G017285, HL.SW.v1.0.G017368, HL.SW.v1.0.G017375,
HL.SW.v1.0.G017392, HL.SW.v1.0.G017435, HL.SW.v1.0.G017513, HL.SW.v1.0.G017590, HL.SW.v1.0.G017667, HL.SW.v1.0.G017758, HL.SW.v1.0.G017838, HL.SW.v1.0.G017928, HL.SW.v1.0.G017964, HL.SW.v1.0.G018236, HL.SW.v1.0.G018405, HL.SW.v1.0.G018605, HL.SW.v1.0.G018730, HL.SW.v1.0.G018766, HL.SW.v1.0.G018806, HL.SW.v1.0.G018853, HL.SW.v1.0.G018932, HL.SW.v1.0.G019036, HL.SW.v1.0.G019200, HL.SW.v1.0.G019208, HL.SW.v1.0.G019223, HL.SW.v1.0.G019259, HL.SW.v1.0.G019328, HL.SW.v1.0.G019403, HL.SW.v1.0.G019541,
HL.SW.v1.0.G019829, HL.SW.v1.0.G019831, HL.SW.v1.0.G020333, HL.SW.v1.0.G020553, HL.SW.v1.0.G020666, HL.SW.v1.0.G021408, HL.SW.v1.0.G021417, HL.SW.v1.0.G021458, HL.SW.v1.0.G021583, HL.SW.v1.0.G021889, HL.SW.v1.0.G022267, HL.SW.v1.0.G022298, HL.SW.v1.0.G022363, HL.SW.v1.0.G022786, HL.SW.v1.0.G022948, HL.SW.v1.0.G023137, HL.SW.v1.0.G023215, HL.SW.v1.0.G023240, HL.SW.v1.0.G023358, HL.SW.v1.0.G023485, HL.SW.v1.0.G023727, HL.SW.v1.0.G023798, HL.SW.v1.0.G023807, HL.SW.v1.0.G023847, HL.SW.v1.0.G023996,
HL.SW.v1.0.G024102, HL.SW.v1.0.G024207, HL.SW.v1.0.G024442, HL.SW.v1.0.G024493, HL.SW.v1.0.G024686, HL.SW.v1.0.G024769, HL.SW.v1.0.G024810, HL.SW.v1.0.G024818, HL.SW.v1.0.G024827, HL.SW.v1.0.G024831, HL.SW.v1.0.G024903, HL.SW.v1.0.G024996, HL.SW.v1.0.G025005, HL.SW.v1.0.G025296, HL.SW.v1.0.G025510, HL.SW.v1.0.G025539, HL.SW.v1.0.G025968, HL.SW.v1.0.G025988, HL.SW.v1.0.G026322, HL.SW.v1.0.G026331, HL.SW.v1.0.G026389, HL.SW.v1.0.G026453, HL.SW.v1.0.G026571, HL.SW.v1.0.G026599, HL.SW.v1.0.G026624,
HL.SW.v1.0.G026740, HL.SW.v1.0.G026865, HL.SW.v1.0.G026879, HL.SW.v1.0.G026987, HL.SW.v1.0.G027027, HL.SW.v1.0.G027119, HL.SW.v1.0.G027378, HL.SW.v1.0.G027433, HL.SW.v1.0.G027565, HL.SW.v1.0.G027606, HL.SW.v1.0.G027720, HL.SW.v1.0.G027805, HL.SW.v1.0.G027813, HL.SW.v1.0.G027981, HL.SW.v1.0.G028062, HL.SW.v1.0.G028079, HL.SW.v1.0.G028119, HL.SW.v1.0.G028127, HL.SW.v1.0.G028142, HL.SW.v1.0.G028163, HL.SW.v1.0.G028250, HL.SW.v1.0.G028348, HL.SW.v1.0.G028586, HL.SW.v1.0.G028598, HL.SW.v1.0.G028691,
HL.SW.v1.0.G028852, HL.SW.v1.0.G029021, HL.SW.v1.0.G029110, HL.SW.v1.0.G029423, HL.SW.v1.0.G029627, HL.SW.v1.0.G029645, HL.SW.v1.0.G029735, HL.SW.v1.0.G029763, HL.SW.v1.0.G029999, HL.SW.v1.0.G030118, HL.SW.v1.0.G030130, HL.SW.v1.0.G030194, HL.SW.v1.0.G030294, HL.SW.v1.0.G030313, HL.SW.v1.0.G030314, HL.SW.v1.0.G030356, HL.SW.v1.0.G030612, HL.SW.v1.0.G030666, HL.SW.v1.0.G031219, HL.SW.v1.0.G031503, HL.SW.v1.0.G031918, HL.SW.v1.0.G032070, HL.SW.v1.0.G032111, HL.SW.v1.0.G032117, HL.SW.v1.0.G032151,
HL.SW.v1.0.G032484, HL.SW.v1.0.G032502, HL.SW.v1.0.G032550, HL.SW.v1.0.G032724, HL.SW.v1.0.G032774, HL.SW.v1.0.G033006, HL.SW.v1.0.G033075, HL.SW.v1.0.G033110, HL.SW.v1.0.G033152, HL.SW.v1.0.G033377, HL.SW.v1.0.G033379, HL.SW.v1.0.G033382, HL.SW.v1.0.G034002, HL.SW.v1.0.G034004, HL.SW.v1.0.G034059, HL.SW.v1.0.G034102, HL.SW.v1.0.G034148, HL.SW.v1.0.G034179, HL.SW.v1.0.G034548, HL.SW.v1.0.G034642, HL.SW.v1.0.G034644, HL.SW.v1.0.G034705, HL.SW.v1.0.G034716, HL.SW.v1.0.G034797, HL.SW.v1.0.G034847,
HL.SW.v1.0.G035244, HL.SW.v1.0.G035412, HL.SW.v1.0.G035495, HL.SW.v1.0.G035577, HL.SW.v1.0.G035662, HL.SW.v1.0.G035705, HL.SW.v1.0.G035828, HL.SW.v1.0.G035870, HL.SW.v1.0.G036240, HL.SW.v1.0.G036275, HL.SW.v1.0.G036316, HL.SW.v1.0.G036353, HL.SW.v1.0.G036512, HL.SW.v1.0.G036665, HL.SW.v1.0.G036781, HL.SW.v1.0.G036818, HL.SW.v1.0.G036842, HL.SW.v1.0.G036873, HL.SW.v1.0.G037112, HL.SW.v1.0.G037223, HL.SW.v1.0.G037230, HL.SW.v1.0.G037302, HL.SW.v1.0.G037483, HL.SW.v1.0.G037501, HL.SW.v1.0.G037564,
HL.SW.v1.0.G037577, HL.SW.v1.0.G037976, HL.SW.v1.0.G038033, HL.SW.v1.0.G038135, HL.SW.v1.0.G038192, HL.SW.v1.0.G038362, HL.SW.v1.0.G038600, HL.SW.v1.0.G038651, HL.SW.v1.0.G038766, HL.SW.v1.0.G038767, HL.SW.v1.0.G038779, HL.SW.v1.0.G039124, HL.SW.v1.0.G039153, HL.SW.v1.0.G039189, HL.SW.v1.0.G039519, HL.SW.v1.0.G039537, HL.SW.v1.0.G039588, HL.SW.v1.0.G039659, HL.SW.v1.0.G039724, HL.SW.v1.0.G039793, HL.SW.v1.0.G039834, HL.SW.v1.0.G040002, HL.SW.v1.0.G040296, HL.SW.v1.0.G040489, HL.SW.v1.0.G040704,
HL.SW.v1.0.G040746, HL.SW.v1.0.G040832, HL.SW.v1.0.G041010, HL.SW.v1.0.G041186, HL.SW.v1.0.G041225, HL.SW.v1.0.G041257, HL.SW.v1.0.G041398, HL.SW.v1.0.G041449, HL.SW.v1.0.G041482, HL.SW.v1.0.G041701, HL.SW.v1.0.G042056, HL.SW.v1.0.G042158, HL.SW.v1.0.G042260, HL.SW.v1.0.G042261, HL.SW.v1.0.G042320, HL.SW.v1.0.G042476, HL.SW.v1.0.G042478, HL.SW.v1.0.G042557, HL.SW.v1.0.G043011, HL.SW.v1.0.G043012, HL.SW.v1.0.G043066, HL.SW.v1.0.G043071, HL.SW.v1.0.G043149, HL.SW.v1.0.G043266, HL.SW.v1.0.G043340,
HL.SW.v1.0.G043544, HL.SW.v1.0.G043610, HL.SW.v1.0.G043680, HL.SW.v1.0.G043686, HL.SW.v1.0.G043687, HL.SW.v1.0.G043814, HL.SW.v1.0.G043840, HL.SW.v1.0.G044226, HL.SW.v1.0.G044353, HL.SW.v1.0.G044802, HL.SW.v1.0.G044926, HL.SW.v1.0.G045074, HL.SW.v1.0.G045339, HL.SW.v1.0.G045474, HL.SW.v1.0.G045508, HL.SW.v1.0.G045761, HL.SW.v1.0.G045775, HL.SW.v1.0.G046067, HL.SW.v1.0.G046070, HL.SW.v1.0.G046155, HL.SW.v1.0.G046223, HL.SW.v1.0.G046228, HL.SW.v1.0.G046347

Regulon: HL.SW.v1.0.G006356 targets
